# Glyoxylate and dicarboxylate metabolism - Candidatus Liberibacter americanus
KEGG pathway lar00630
Organism: Candidatus Liberibacter americanus (Prokaryotes > Bacteria > Alphaproteobacteria > Liberibacter)
Projected from a reference pathway through KEGG orthologs, so not all of it need apply to this organism.
Class: Metabolism > Carbohydrate metabolism

## Glyoxylate cycle (module M00012, partly present)
1. Acetyl-CoA + Oxaloacetate <=> Citrate. Citrate + CoA <=> Acetyl-CoA + H2O + Oxaloacetate (R00351, EC 2.3.3.1). Catalysed by citrate synthase: gltA (lam_324).
2. Citrate <=> cis-Aconitate. Citrate <=> cis-Aconitate + H2O (R01325, EC 4.2.1.3). Catalysed by aconitate hydratase: acnA (lam_078).
3. cis-Aconitate <=> Isocitrate. Isocitrate <=> cis-Aconitate + H2O (R01900, EC 4.2.1.3). Catalysed by aconitate hydratase: acnA.
4. Isocitrate => Glyoxylate. Reaction R00479. No gene is listed for this step.
5. Acetyl-CoA + Glyoxylate => (S)-Malate. Reaction R00472 or R00473 then R10612. No gene is listed for this step.
6. (S)-Malate <=> Oxaloacetate. (S)-Malate + NAD+ <=> Oxaloacetate + NADH + H+ (R00342, EC 1.1.1.37). Catalysed by malate dehydrogenase: mdh (lam_773).

## Further reactions
  Glycine => L-Serine. 5,10-Methylenetetrahydrofolate + Glycine + H2O <=> Tetrahydrofolate + L-Serine (R00945, EC 2.1.2.1). Catalysed by glycine hydroxymethyltransferase: glyA (lam_329).
  Glycine => Ammonia. Glycine + Tetrahydrofolate + NAD+ <=> 5,10-Methylenetetrahydrofolate + Ammonia + CO2 + NADH + H+ (R01221, EC 1.4.1.27). Catalysed by dihydrolipoyl dehydrogenase: lpd (lam_317), lpd (lam_768).
  L-Glutamate => L-Glutamine. ATP + L-Glutamate + Ammonia <=> ADP + Orthophosphate + L-Glutamine (R00253, EC 6.3.1.2). Catalysed by glutamine synthetase: glnA (lam_909), glnA (lam_405).
  N-Formylderivatives => Formate. 10-Formyltetrahydrofolate + H2O <=> Formate + Tetrahydrofolate (R00944, EC 3.5.1.10). Catalysed by formyltetrahydrofolate deformylase: purU (lam_965).

## Compounds on the reference map, across all species
Oxygen; CO2; Ammonia; Pyruvate; Acetyl-CoA; L-Glutamate; 2-Oxoglutarate; Hydrogen peroxide; Acetate; Oxaloacetate; Glycine; Succinate; Glyoxylate; Formate; L-Glutamine; L-Serine; Succinyl-CoA; Propanoyl-CoA; Glycerone phosphate; Butanoyl-CoA; (S)-Malate; Citrate; Glycolate; Hydroxypyruvate; 3-Phospho-D-glycerate; Oxalate; D-Glycerate; Glycolaldehyde; Isocitrate; Oxalyl-CoA; Acetoacetyl-CoA; cis-Aconitate; meso-Tartaric acid; 2-Phospho-D-glycerate; (S)-Methylmalonyl-CoA; Formyl-CoA; Crotonoyl-CoA; Pentanoyl-CoA; (R,R)-Tartaric acid; Dihydroxyfumarate; 2-Phosphoglycolate; 4-Hydroxy-2-oxoglutarate; 2-Hydroxy-3-oxopropanoate; D-Ribulose 1,5-bisphosphate; (R)-Methylmalonyl-CoA; Ethylene glycol; Mesaconate; 3-Ethylmalate; 3-Oxalomalate; 3-Propylmalate; Formyl phosphate; 2-Hydroxy-3-oxoadipate; 2-Hydroxy-3-oxosuccinate; trans-2,3-Epoxysuccinate; (R)-3-Hydroxybutanoyl-CoA; L-threo-3-Methylaspartate; L-Malyl-CoA; L-erythro-3-Methylmalyl-CoA; 2-Methylfumaryl-CoA; N-Formylderivatives; (2S)-Ethylmalonyl-CoA; (2S)-Methylsuccinyl-CoA; (2R)-Ethylmalonyl-CoA; D-Ribulose 1-phosphate

## Related pathways
  Glycolysis / Gluconeogenesis; Citrate cycle (TCA cycle); Pentose phosphate pathway; Purine metabolism; Alanine, aspartate and glutamate metabolism; Glycine, serine and threonine metabolism; Pyruvate metabolism; Carbon fixation by Calvin cycle; Vitamin B6 metabolism; Nitrogen metabolism
